Alpha-ribazole biosynthesis in Amycolatopsis keratiniphila

Class: Nucleoside biosynthesis. Proteins placed by automatic annotation (unreviewed entries).

Sub-pathway: alpha-ribazole from 5,6-dimethylbenzimidazole
Step 1 of 2: nicotinate-nucleotide--dimethylbenzimidazole phosphoribosyltransferase (EC 2.4.2.21). Genes: cobU (AORI_1686, R4SL10), cobU (AORI_5750, R4TD33)
  5,6-dimethylbenzimidazole + nicotinate beta-D-ribonucleotide = alpha-ribazole 5'-phosphate + nicotinate + H(+) [RHEA:11196]
